# Solute transport > porins

Organism: Oropetium thomaeum
Source: MapMan bin assignment (PLAZA 5.0)

Solute transport > porins > voltage-gated anion channel (VDAC) (7):
Ot_Chr5_g03676, Ot_Chr3_g19540, Ot_Chr2_g05898, Ot_Chr3_gn34470, Ot_Un27_g27313, Ot_Chr4_g27826, Ot_Chr4_g00425

Solute transport > porins > outer membrane porin (OEP21) (1):
Ot_Chr1_gn31449

Solute transport > porins > outer membrane porin (OEP23) (1):
Ot_Chr4_g21307

Solute transport > porins > outer membrane porin (OEP24) (2):
Ot_Chr4_g23581 Ot_Chr4_g23582

Solute transport > porins > outer membrane porin (OEP37) (2):
Ot_Chr1_g02719, Ot_Chr2_g10690

Solute transport > porins > outer membrane porin (OEP40) (2):
Ot_Chr2_g05499, Ot_Chr9_gn39407

Identifier: 24.4
Parent bin: Solute transport
Child terms with annotated genes: Solute transport > porins > voltage-gated anion channel (VDAC) (7); Solute transport > porins > outer membrane porin (OEP21) (1); Solute transport > porins > outer membrane porin (OEP23) (1); Solute transport > porins > outer membrane porin (OEP24) (2); Solute transport > porins > outer membrane porin (OEP37) (2); Solute transport > porins > outer membrane porin (OEP40) (2)
